Protein translocation > mitochondrion > outer mitochondrion membrane TOM translocation system > component Tom5
Gossypium hirsutum, MapMan bin assignment (PLAZA 5.0)

Identifier: 23.2.1.1
Parent bin: Protein translocation > mitochondrion > outer mitochondrion membrane TOM translocation system

Genes assigned to this bin (3):
- Gohir.A03G070400
- Gohir.A07G068100
- Gohir.D03G096800
